# FoxO signaling pathway - Pieris napi (green-veined white)
KEGG pathway pnap04068
Organism: Pieris napi (green-veined white) (Eukaryotes > Animals > Insects > Lepidoptera)
Genes are placed on KEGG's reference pathway by orthology. The organism may not use every step.
Class: Environmental Information Processing > Signal transduction

The forkhead box O (FOXO) family of transcription factors regulates the expression of genes in cellular physiological events including apoptosis, cell-cycle control, glucose metabolism, oxidative stress resistance, and longevity. A central regulatory mechanism of FOXO proteins is phosphorylation by the serine-threonine kinase Akt/protein kinase B (Akt/PKB), downstream of phosphatidylinositol 3-kinase (PI3K), in response to insulin or several growth factors. Phosphorylation at three conserved residues results in the export of FOXO proteins from the nucleus to the cytoplasm, thereby decreasing expression of FOXO target genes. In contrast, the stress-activated c-Jun N-terminal kinase (JNK) and the energy sensing AMP-activated protein kinase (AMPK), upon oxidative and nutrient stress stimuli phosphorylate and activate FoxOs. Aside from PKB, JNK and AMPK, FOXOs are regulated by multiple players through several post-translational modifications, including phosphorylation, but also acetylation, methylation and ubiquitylation.

## Interactions and regulation (reference wiring, genes placed by orthology)
- babo activates Smox.
- ADP activates Lkb1.
- Lkb1 activates AMPKalpha group (AMPKalpha, alc, Snf4agamma, 125056584 [PRKAG]) and foxo by phosphorylation.
- AMPKalpha group activates foxo by phosphorylation.
- AMP activates Lkb1.
- Med activates Smox.
- bsk activates foxo by phosphorylation.
- nmo inhibits foxo by phosphorylation.
- 125048599 [INS] activates 125050653 [INSR].
- homer indirectly activates Pi3K92E/Pi3K21B.
- Pi3K92E/Pi3K21B activates Phosphatidylinositol-3,4,5-trisphosphate.
- Phosphatidylinositol-3,4,5-trisphosphate activates Pdk1.
- Pdk1 activates Akt by phosphorylation.
- Akt inhibits foxo by phosphorylation.
- dco activates foxo by phosphorylation.
- P38mapk activates foxo by phosphorylation.
- Cdk2 inhibits foxo by phosphorylation.
- Art1 activates foxo by methylation.
- Usp7/125054973 [USP7] inhibits foxo.
- foxo induces expression of CycB/CycB3, cycD, polo/SAK, Gadd45, BNIP3, Atg12, Atg8, Cat group (Cat, 125060335 [katE], 125060354 [katE], 125060500 [katE]), Sod2, 125050561 [pckA] and 125048577 [FBXO25_32].
- Egfr activates drk.
- drk activates Sos.
- Sos activates Ras85D.
- Ras85D activates raf.
- raf activates Dsor1 by phosphorylation.
- Dsor1 activates rl by phosphorylation.
- rl inhibits foxo by phosphorylation.

## Genes
- babo (125062205): TGF-beta receptor type-1 isoform X1 [K04674; EC 2.7.11.30]
- Med (125054023): mothers against decapentaplegic homolog 4 isoform X1 [K04501]
- Smox (125062389): mothers against decapentaplegic homolog 3 isoform X1 [K23605]
- Lkb1 (125051350): serine/threonine-protein kinase par-4 isoform X1 [K07298; EC 2.7.11.1]
- AMPKalpha (125053656): 5'-AMP-activated protein kinase catalytic subunit alpha-2 [K07198; EC 2.7.11.31]
- alc (125051399): 5'-AMP-activated protein kinase subunit beta-1 [K07199]
- Snf4agamma (125062280): uncharacterized protein LOC125062280 isoform X1 [K07200]
- 125056584: 5'-AMP-activated protein kinase subunit gamma-like [K07200]
- nmo (125054327): serine/threonine-protein kinase NLK isoform X1 [K04468; EC 2.7.11.24]
- 125052432: E3 ubiquitin-protein ligase Mdm2-like [K06643; EC 2.3.2.27]
- nej (125059016): CREB-binding protein isoform X1 [K04498; EC 2.3.1.48]
- 125054973: ubiquitin carboxyl-terminal hydrolase 7-like isoform X1 [K11838; EC 3.4.19.12]
- Usp7 (125054981): ubiquitin carboxyl-terminal hydrolase 7 isoform X1 [K11838; EC 3.4.19.12]
- bsk (125060634): stress-activated protein kinase JNK isoform X1 [K04440; EC 2.7.11.24]
- 125048599: bombyxin B-1 homolog [K04526]
- 125050653: insulin-like receptor isoform X1 [K04527; EC 2.7.10.1]
- Pi3K92E (125049398): phosphatidylinositol 4,5-bisphosphate 3-kinase catalytic subunit delta isoform [K00922; EC 2.7.1.153]
- Pi3K21B (125055262): phosphatidylinositol 3-kinase regulatory subunit gamma [K02649]
- Pdk1 (125048607): 3-phosphoinositide-dependent protein kinase 1 isoform X1 [K06276; EC 2.7.11.1]
- Akt (125060375): RAC serine/threonine-protein kinase [K04456; EC 2.7.11.1]
- foxo (125053362): forkhead box protein O [K09408]
- homer (125053064): homer protein homolog 1 [K15010]
- dco (125057027): casein kinase I [K08960; EC 2.7.11.1]
- Egfr (125062828): epidermal growth factor receptor isoform X1 [K04361; EC 2.7.10.1]
- drk (125055064): growth factor receptor-bound protein 2 [K04364]
- Sos (125055050): protein son of sevenless isoform X1 [K03099]
- Ras85D (125050236): GTPase HRas [K07827]
- raf (125063707): raf homolog serine/threonine-protein kinase Raf isoform X1 [K04365; EC 2.7.11.1]
- Dsor1 (125050204): dual specificity mitogen-activated protein kinase kinase dSOR1 [K04368; EC 2.7.12.2]
- rl (125054854): mitogen-activated protein kinase 1 [K04371; EC 2.7.11.24]
- P38mapk (125057354): mitogen-activated protein kinase p38b-like isoform X1 [K04441; EC 2.7.11.24]
- Cdk2 (125049325): cyclin-dependent kinase 2-like isoform X1 [K02206; EC 2.7.11.22]
- Art1 (125049739): protein arginine N-methyltransferase 1 [K11434; EC 2.1.1.319]
- Foxg1 (125055552): fork head domain transcription factor slp2-like [K09385]
- 125055600: fork head domain transcription factor slp2-like [K09385]
- CycB (125063228): G2/mitotic-specific cyclin-B2 [K21770]
- CycB3 (125055717): G2/mitotic-specific cyclin-B3 isoform X1 [K21771]
- cycD (125061606): G1/S-specific cyclin-D2-like [K10151]
- polo (125061728): serine/threonine-protein kinase polo [K06631; EC 2.7.11.21]
- SAK (125053114): serine/threonine-protein kinase PLK4 [K08863; EC 2.7.11.21]
- Gadd45 (125052897): uncharacterized protein LOC125052897 [K04402]
- BNIP3 (125061437): BCL2/adenovirus E1B 19 kDa protein-interacting protein 3 isoform X1 [K15464]
- Atg12 (125049764): autophagy protein 12-like [K08336]
- Atg8 (125049626): gamma-aminobutyric acid receptor-associated protein [K08341]
- 125060335: catalase-like [K03781; EC 1.11.1.6]
- 125060354: catalase-like [K03781; EC 1.11.1.6]
- 125060500: catalase-like [K03781; EC 1.11.1.6]
- Cat (125062304): catalase-like [K03781; EC 1.11.1.6]
- Sod2 (125060907): superoxide dismutase [Mn], mitochondrial [K04564; EC 1.15.1.1]
- 125050561: phosphoenolpyruvate carboxykinase [GTP]-like isoform X1 [K01596; EC 4.1.1.32]
- 125048577: F-box only protein 32 isoform X1 [K10305]
